Organism: Phaeovulum vinaykumarii. Proteins placed by automatic annotation (unreviewed entries).

Sub-pathway: L-serine from 3-phospho-D-glycerate
Step 1 of 3: phosphoglycerate dehydrogenase (EC 1.1.1.95). Genes: SAMN05421795_10265 (A0A1N7KR08)
  (2R)-3-phosphoglycerate + NAD(+) = 3-phosphooxypyruvate + NADH + H(+) [RHEA:12641]
Step 2 of 3: phosphoserine transaminase (EC 2.6.1.52). Genes: SAMN05421795_10266 (A0A1N7KQW3)
  O-phospho-L-serine + 2-oxoglutarate = 3-phosphooxypyruvate + L-glutamate [RHEA:14329]
Step 3 of 3: phosphoserine phosphatase (EC 3.1.3.3). Genes: SAMN05421795_103215 (A0A1N7LLQ7)
  O-phospho-L-serine + H2O = L-serine + phosphate [RHEA:21208]
  O-phospho-D-serine + H2O = D-serine + phosphate [RHEA:24873]

Pathway: L-serine biosynthesis (amino-acid biosynthesis) in Phaeovulum vinaykumarii.
